Organism: Mus musculus (translated from human by orthology)

Regulation collected from pathway and interaction resources:
- Hes1 (Transcription factor HES-1) represses transcription of [this gene product] [ExTRI, GEREDB, SIGNOR; PMID 19466597, 21169561, 21931278, 30030829]
- Pax3 induces transcription of [this gene product] [ExTRI, Pavlidis2021; PMID 18308300, 20833714, 21169561]
- Pax6 (Paired box protein Pax-6) induces transcription of [this gene product] [ExTRI, GEREDB, Pavlidis2021, ReMap, DoRothEA confidence D; PMID 12783797, 16237179, 26138486]
- Foxa1 (Hepatocyte nuclear factor 3-alpha) induces transcription of [this gene product] [GEREDB, Pavlidis2021; PMID 17596284, 25804738]
- Foxa2 (Hepatocyte nuclear factor 3-beta) induces transcription of [this gene product] [GEREDB, Pavlidis2021; PMID 17596284, 25804738]
- Ar (Androgen receptor) regulates transcription of [this gene product] [HTRIdb; PMID 20610535]
- Ctnnb1 (Catenin beta-1) induces transcription of [this gene product] [Pavlidis2021; PMID 15031118]
- Fezf1 (Fez family zinc finger protein 1) induces transcription of [this gene product] [Pavlidis2021; PMID 20431123]
- Hes5 (Transcription factor HES-5) represses transcription of [this gene product] [SIGNOR; PMID 30030829]
- Heyl (Hairy/enhancer-of-split related with YRPW motif-like protein) induces transcription of [this gene product] [NTNU.Curated; PMID 21259317]
- Neurog3 (Neurogenin-3) represses transcription of [this gene product] [GEREDB, SIGNOR; PMID 19028584]
- Otx2 induces transcription of [this gene product] [Pavlidis2021; PMID 25804738]
- Sox2 induces transcription of [this gene product] [Pavlidis2021; PMID 25825708]
- Uncx (Homeobox protein unc-4 homolog) induces transcription of [this gene product] [Pavlidis2021; PMID 23217170]
- Zbtb18 represses transcription of [this gene product] [Pavlidis2021; PMID 23395638]

Target: Neurog2
Identifier: Q6GTH9